# Cell wall organisation > cutin and suberin > cuticular lipid formation

Organism: Arabidopsis thaliana
Source: MapMan bin assignment (PLAZA 5.0)

Cell wall organisation > cutin and suberin > cuticular lipid formation > fatty acyl omega-hydroxylase (CYP86A) (5):
CYP86A4 CYP86A7 CYP86A8 CYP86A2 CYP86A1

Cell wall organisation > cutin and suberin > cuticular lipid formation > fatty acyl in-chain hydroxylase (4):
CYP77A6 UNE9 CYP77A4 CYP77A9

Cell wall organisation > cutin and suberin > cuticular lipid formation > very-long-chain fatty acyl omega-hydroxylase (CYP86B) (2):
CYP86B1, AT5G08250

Cell wall organisation > cutin and suberin > cuticular lipid formation > omega-hydroxy fatty acyl dehydrogenase (1):
HTH

Cell wall organisation > cutin and suberin > cuticular lipid formation > monoacylglyceryl ester monomer biosynthesis (5):
- GPAT5 (glycerol-3-phosphate acyltransferase 5)
- GPAT6 (glycerol-3-phosphate acyltransferase 6)
- GPAT8 (glycerol-3-phosphate acyltransferase 8)
- GPAT4 (glycerol-3-phosphate acyltransferase 4)
- GPAT7 (glycerol-3-phosphate acyltransferase 7)

Cell wall organisation > cutin and suberin > cuticular lipid formation > acyl-reduction pathway (14):
- AT1G72110 (O-acyltransferase (WSD1-like) family protein)
- AT2G38995 (O-acyltransferase (WSD1-like) family protein)
- AT2G43255 (O-acyltransferase WSD1-like protein)
- AT3G49190 (O-acyltransferase (WSD1-like) family protein)
- AT3G49200 (O-acyltransferase (WSD1-like) family protein)
- AT3G49210 (O-acyltransferase (WSD1-like) family protein)
- AT5G16350 (O-acyltransferase (WSD1-like) family protein)
- AT5G53380 (O-acyltransferase (WSD1-like) family protein)
- CER4 (Jojoba acyl CoA reductase-related male sterility protein)
- FAR1
- FAR5 (fatty acid reductase 5)
- FAR7 (fatty acid reductase 7)
- FOP1 (O-acyltransferase (WSD1-like) family protein)
- WSD1 (O-acyltransferase (WSD1-like) family protein)

Cell wall organisation > cutin and suberin > cuticular lipid formation > alkane-forming pathway (11):
AT2G37700, CB5-A, CB5-C, AT1G02190, CYP96A15, CB5-E, CB5-B, CER1, CER3, CBR, CB5-D

Identifier: 21.9.1
Parent bin: Cell wall organisation > cutin and suberin
Child terms with annotated genes: Cell wall organisation > cutin and suberin > cuticular lipid formation > fatty acyl omega-hydroxylase (CYP86A) (5); Cell wall organisation > cutin and suberin > cuticular lipid formation > fatty acyl in-chain hydroxylase (4); Cell wall organisation > cutin and suberin > cuticular lipid formation > very-long-chain fatty acyl omega-hydroxylase (CYP86B) (2); Cell wall organisation > cutin and suberin > cuticular lipid formation > omega-hydroxy fatty acyl dehydrogenase (1); Cell wall organisation > cutin and suberin > cuticular lipid formation > monoacylglyceryl ester monomer biosynthesis (5); Cell wall organisation > cutin and suberin > cuticular lipid formation > acyl-reduction pathway (14); Cell wall organisation > cutin and suberin > cuticular lipid formation > alkane-forming pathway (11)
